Organism: Helianthus annuus
Source: MapMan bin assignment (PLAZA 5.0)

Genes assigned to this bin (1):
- HanXRQChr06g0170801

MapMan bin: Cell wall organisation > sporopollenin > biosynthesis > medium-chain fatty acid hydroxylase (DEX2)
Identifier: 21.8.1.7
Parent bin: Cell wall organisation > sporopollenin > biosynthesis
